# O-Antigen nucleotide sugar biosynthesis - Candidatus Nitrosocosmicus oleophilus
KEGG pathway taa00541
Organism: Candidatus Nitrosocosmicus oleophilus (Prokaryotes > Archaea > Nitrososphaerota > Nitrosocosmicus)
The steps and any description are KEGG's general ones. This genome's genes are matched to them by orthology.
Class: Metabolism > Glycan biosynthesis and metabolism

## Reactions
* UDP-N-acetyl-alpha-D-glucosamine <=> UDP-N-acetyl-D-mannosamine (R00420, EC 5.1.3.14). Catalysed by UDP-N-acetylglucosamine 2-epimerase (non-hydrolysing): wbpI (NMY3_03378).
* D-Mannose 1-phosphate <=> GDP-mannose. GTP + D-Mannose 1-phosphate <=> Diphosphate + GDP-mannose (R00885, EC 2.7.7.13). Catalysed by mannose-1-phosphate guanylyltransferase: gtaB (NMY3_01841), hddC_2 (NMY3_02517).

## Modules complete in this genome
* UDP-ManNAcA biosynthesis, UDP-GlcNAc => UDP-ManNAcA (M01014)
